Menaquinone biosynthesis in Seriola dumerili

Class: Quinol/quinone metabolism. Proteins placed by automatic annotation (unreviewed entries).

Member: 4-hydroxybenzoate polyprenyltransferase (EC 2.5.1.39). Genes: ENSSDUG00000002981.1 (A0A3B4TCZ3)
  menadiol + (2E,6E,10E)-geranylgeranyl diphosphate = menaquinol-4 + diphosphate [RHEA:74083]
  all-trans-decaprenyl diphosphate + 4-hydroxybenzoate = 4-hydroxy-3-(all-trans-decaprenyl)benzoate + diphosphate [RHEA:44564]
